Citric Acid Cycle in Flavobacterium haoranii DSM 22807
Subsystem of EMBL GEMs Flavobacterium haoranii DSM 22807, a genome-scale metabolic model of Flavobacterium haoranii DSM 22807. It holds 13 reactions and 14 genes.
The model file names no subsystems; reactions are grouped by the subsystem or pathway that their identifiers have in BiGG, VMH, KEGG or MetaCyc, so a group may be only a fragment of its pathway.

reaction | equation | compartment | EC | gene rule | PMID
Oxoglutarate dehydrogenase (dihydrolipoamide S-succinyltransferase) | CoA + S Succinyldihydrolipoamide -> Succinyl-CoA + Dihydrolipoamide | cytosol | 2.3.1.61 | WP_072782849.1 | -
Succinyl-CoA synthetase (ADP-forming) | ATP + CoA + Succinate <-> ADP + Phosphate + Succinyl-CoA | cytosol | 6.2.1.5 | WP_072783732.1 and WP_072785479.1 | -
Fumarase | Fumarate + H2O <-> L-Malate | cytosol | 4.2.1.2 | WP_072782474.1 or WP_072783611.1 | -
Malate dehydrogenase | L-Malate + NAD+ <-> H+ + NADH + Oxaloacetate | cytosol | 1.1.1.37 | WP_072784702.1 | -
Citrate synthase | Acetyl-CoA + H2O + Oxaloacetate -> Citrate + CoA + H+ | cytosol | 2.3.3.3 | WP_072781199.1 | -
Aconitase | Citrate <-> Isocitrate | cytosol | 4.2.1.3 | WP_072780394.1 or WP_072780397.1 | -
Aconitase (half-reaction B, Isocitrate hydro-lyase) | Cis-Aconitate + H2O <-> Isocitrate | cytosol | 4.2.1.3 | WP_072780397.1 | -
Isocitrate dehydrogenase (NADP) | Isocitrate + NADP+ <-> 2-Oxoglutarate + CO2 + NADPH | cytosol | 1.1.1.42 | WP_072785827.1 | -
2-Oxogluterate dehydrogenase | 2-Oxoglutarate + CoA + NAD+ -> CO2 + NADH + Succinyl-CoA | cytosol | 2.3.1.61 | WP_072782846.1 and WP_072782849.1 and WP_072785928.1 | -
2 oxoglutarate decarboxylase | 2-Oxoglutarate + H+ -> CO2 + Succinic semialdehyde | cytosol | 4.1.1.71 | WP_072785442.1 | -
Aconitase (half-reaction A, Citrate hydro-lyase) | Citrate <-> Cis-Aconitate + H2O | cytosol | 4.2.1.3 | WP_072780397.1 | -
Malate dehydrogenase (ubiquinone 8 as acceptor) | L-Malate + Ubiquinone-8 -> Oxaloacetate + Ubiquinol-8 | cytosol | - | WP_072784828.1 | -
Malate dehydrogenase (menaquinone 8 as acceptor) | L-Malate + Menaquinone 8 -> Menaquinol 8 + Oxaloacetate | cytosol | - | WP_072784828.1 | -

Genes: WP_072780394.1, WP_072780397.1, WP_072782849.1, WP_072782846.1, WP_072785928.1, WP_072781199.1, WP_072782474.1, WP_072783611.1, WP_072785827.1, WP_072784702.1, WP_072784828.1, WP_072785442.1, WP_072783732.1, WP_072785479.1